# Protein modification > lipidation > glycophosphatidylinositol (GPI) anchor addition > GPI transamidase complex > component PIG-K

Organism: Lonicera japonica
Source: MapMan bin assignment (PLAZA 5.0)

Genes assigned to this bin (2):
- Lj7A536T7
- Lj7A537T48

Identifier: 18.3.4.2.1
Parent bin: Protein modification > lipidation > glycophosphatidylinositol (GPI) anchor addition > GPI transamidase complex
